Organism: Panicum hallii ("FIL2")

Inferred computationally, by protein orthology, from the curated rice pathway; names of forms and residue numbers follow that pathway's proteins.

Steps (the source gives no order):

Reaction 1: Formation of L-Gln from L-Glu in cytosol
Equation: NH3 + ATP + L-Glu → ADP + L-Gln + Pi
Compartment: cytosol
Enzyme or catalyst: glutamate-ammonia ligase, glutamine synthetase activity (EC 6.3.1.2)
Where:
  L-Glu = L-glutamate(1-)
  L-Gln = L-glutamine zwitterion
  glutamate-ammonia ligase = any of GQ55_9G559600, GQ55_9G113100, GQ55_1G380900
Leads on, in another pathway, to: L-glutamine+2-oxaloglutarate+ 2 reduced ferredoxins->2 L-glutamate+2 oxidized ferredoxins; glutamate synthesis (NADH dependent) plastidic

Reaction 2: nitrate reductase (NADH)
Equation: H+ + NADH + NO3- → H2O + NAD+ + Nitrite
Compartment: cytosol
Enzyme or catalyst: nitrate reductase, nitrate reductase (NADH) activity (EC 1.7.1.1)
Where:
  NO3- = nitrate
  nitrate reductase = any of GQ55_1G405400, GQ55_6G222800

Participating genes (5): GQ55_1G380900, GQ55_1G405400, GQ55_6G222800, GQ55_9G113100, GQ55_9G559600

These steps make up the pathway: Nitrate assimilation
Plant Reactome R-PHA-1119291; GO: nitrate assimilation (GO:0042128)

Parent pathway: Inorganic nutrients metabolism